# Phenazine biosynthesis - Bradyrhizobium guangzhouense
KEGG pathway bgz00405
Organism: Bradyrhizobium guangzhouense (Prokaryotes > Bacteria > Alphaproteobacteria > Bradyrhizobium)
The steps and any description are KEGG's general ones. This genome's genes are matched to them by orthology.
Only part of this genome's gene assignments is listed here.
Class: Metabolism > Biosynthesis of other secondary metabolites

## Reactions
(5S,6S)-6-Amino-5-hydroxycyclohexa-1,3-diene-1-carboxylate <=> (1R,6S)-6-Amino-5-oxocyclohex-2-ene-1-carboxylate (R09707, EC 5.3.3.17). Catalysed by trans-2,3-dihydro-3-hydroxyanthranilate isomerase: XH91_13210.
5-Methylphenazine-1-carboxylate => Pyocyanine. 5-Methylphenazine-1-carboxylate + NADH + Oxygen <=> Pyocyanine + NAD+ + CO2 + H2O (R11346, EC 1.14.13.218). Catalysed by 5-methylphenazine-1-carboxylate 1-monooxygenase: XH91_11155, XH91_26510.
Phenazine-1-carboxylate => 1-Hydroxyphenazine. Phenazine-1-carboxylate + NADH + Oxygen + H+ <=> 1-Hydroxyphenazine + NAD+ + CO2 + H2O (R11578, EC 1.14.13.218). Catalysed by 5-methylphenazine-1-carboxylate 1-monooxygenase: XH91_11155, XH91_26510.
